Organism: Leifsonia xyli subsp. xyli str. CTCB07. Proteins placed by automatic annotation (unreviewed entries).

Member: purine-nucleoside phosphorylase (EC 2.4.2.1). Genes: deoD (Lxx04700, Q6AGN6)
  a purine 2'-deoxy-D-ribonucleoside + phosphate = a purine nucleobase + 2-deoxy-alpha-D-ribose 1-phosphate [RHEA:36431]

Pathway: purine nucleoside salvage (purine metabolism) in Leifsonia xyli subsp. xyli str. CTCB07.
